Organism: Macaca mulatta

Ligands in cell-cell communication lists:
- FN1: listed by ConnectomeDB2025; inferred from the human pair; PMID 17986615
- MMRN2: listed by ConnectomeDB2025; inferred from the human pair; PMID 28671670

Receptor: CD248